# Arginine biosynthesis - Nocardia asteroides
KEGG pathway nad00220
Organism: Nocardia asteroides (Prokaryotes > Bacteria > Actinomycetota > Nocardia)
Derived from the reference map by orthology, which does not show that the pathway is active here.
Class: Metabolism > Amino acid metabolism

[Ornithine biosynthesis, glutamate => ornithine (module M00028, complete in this genome)]
1. L-Glutamate => N-Acetyl-L-glutamate. Acetyl-CoA + L-Glutamate <=> CoA + N-Acetyl-L-glutamate (R00259, EC 2.3.1.1). Catalysed by amino-acid N-acetyltransferase: argA (NCTC11293_05216); glutamate N-acetyltransferase / amino-acid N-acetyltransferase: argJ (NCTC11293_03061); N-acetylglutamate synthase: NCTC11293_00276.
2. N-Acetyl-L-glutamate => N-Acetyl-L-glutamate 5-phosphate. ATP + N-Acetyl-L-glutamate <=> ADP + N-Acetyl-L-glutamate 5-phosphate (R02649, EC 2.7.2.8). Catalysed by acetylglutamate kinase: argB (NCTC11293_03062).
3. N-Acetyl-L-glutamate 5-phosphate => N-Acetyl-L-glutamate 5-semialdehyde. N-Acetyl-L-glutamate 5-semialdehyde + Orthophosphate + NADP+ <=> N-Acetyl-L-glutamate 5-phosphate + NADPH + H+ (R03443, EC 1.2.1.38). Catalysed by N-acetyl-gamma-glutamyl-phosphate reductase: argC (NCTC11293_03060).
4. N-Acetyl-L-glutamate 5-semialdehyde => N-Acetylornithine. N-Acetylornithine + 2-Oxoglutarate <=> N-Acetyl-L-glutamate 5-semialdehyde + L-Glutamate (R02283, EC 2.6.1.11). Catalysed by acetylornithine/N-succinyldiaminopimelate aminotransferase: argD (NCTC11293_03063).
5. N-Acetylornithine <=> L-Ornithine. N-Acetylornithine + L-Glutamate <=> L-Ornithine + N-Acetyl-L-glutamate (R02282, EC 2.3.1.35). Catalysed by glutamate N-acetyltransferase / amino-acid N-acetyltransferase: argJ.

[Arginine biosynthesis, ornithine => arginine (module M00844, complete in this genome)]
1. Carbamoyl phosphate + L-Ornithine => L-Citrulline. Carbamoyl phosphate + L-Ornithine <=> Orthophosphate + L-Citrulline (R01398, EC 2.1.3.3). Catalysed by ornithine carbamoyltransferase: argF (NCTC11293_03064).
2. L-Citrulline + L-Aspartate => N-(L-Arginino)succinate. ATP + L-Citrulline + L-Aspartate <=> AMP + Diphosphate + N-(L-Arginino)succinate (R01954, EC 6.3.4.5). Catalysed by argininosuccinate synthase: argG (NCTC11293_03075).
3. N-(L-Arginino)succinate => L-Arginine + Fumarate. N-(L-Arginino)succinate <=> Fumarate + L-Arginine (R01086, EC 4.3.2.1). Catalysed by argininosuccinate lyase: argH (NCTC11293_03076).

[Further reactions]
- Ammonia => L-Glutamine. ATP + L-Glutamate + Ammonia <=> ADP + Orthophosphate + L-Glutamine (R00253, EC 6.3.1.2). Catalysed by glutamine synthetase: glnA_1 (NCTC11293_02614), glnA_2 (NCTC11293_02631), glnA_3 (NCTC11293_03477).
- L-Glutamate <=> Ammonia. L-Glutamate + NAD+ + H2O <=> 2-Oxoglutarate + Ammonia + NADH + H+ (R00243, EC 1.4.1.2). Catalysed by glutamate dehydrogenase: gdhB (NCTC11293_02266).
- L-Arginine <=> L-Citrulline. L-Arginine + H2O <=> L-Citrulline + Ammonia (R00552, EC 3.5.3.6). Catalysed by arginine deiminase: arcA_1 (NCTC11293_01266), arcA_2 (NCTC11293_06286).
- L-Arginine <=> L-Citrulline. 2 L-Arginine + 3 Reduced flavodoxin + 4 Oxygen <=> 2 L-Citrulline + 2 Nitric oxide + 3 Oxidized flavodoxin + 4 H2O (R11711, EC 1.14.14.47). Catalysed by nitric-oxide synthase, bacterial: nos (NCTC11293_00971).
- L-Glutamine => Ammonia. L-Glutamine + H2O <=> L-Glutamate + Ammonia (R00256, EC 3.5.1.2). Catalysed by glutaminase: glsA1 (NCTC11293_05111); phosphoribosylformylglycinamidine synthase subunit PurQ / glutaminase: purQ (NCTC11293_01339).
- Urea <=> Urea-1-carboxylate. ATP + Urea + HCO3- <=> ADP + Orthophosphate + Urea-1-carboxylate (R00774, EC 6.3.4.6). Catalysed by urea/guanidine carboxylase: NCTC11293_06401.
- Urea-1-carboxylate => CO2. Urea-1-carboxylate + H2O <=> 2 CO2 + 2 Ammonia (R00005, EC 3.5.1.54). Catalysed by allophanate hydrolase: gatA_1 (NCTC11293_01072).
- Urea => Ammonia + HCO3-. Urea + 2 H2O <=> HCO3- + 2 Ammonia (R13420, EC 3.5.1.5). Catalysed by urease subunit alpha: ureC (NCTC11293_04630); urease subunit beta: ureB (NCTC11293_04631); urease subunit gamma: NCTC11293_03394, ureA (NCTC11293_04632).
- 2-Oxoglutarate => L-Glutamate. L-Alanine + 2-Oxoglutarate <=> Pyruvate + L-Glutamate (R00258, EC 2.6.1.2). Catalysed by alanine-synthesizing transaminase: NCTC11293_00438, NCTC11293_04615.

[Modules complete in this genome]
- Ornithine biosynthesis, glutamate => ornithine (M00028)
- Arginine biosynthesis, ornithine => arginine (M00844)
